Methionine Metabolism in Corynebacterium lubricantis DSM 45231
Subsystem of EMBL GEMs Corynebacterium lubricantis DSM 45231, a genome-scale metabolic model of Corynebacterium lubricantis DSM 45231. It holds 11 reactions and 12 genes.
The model file names no subsystems; reactions are grouped by the subsystem or pathway that their identifiers have in BiGG, VMH, KEGG or MetaCyc, so a group may be only a fragment of its pathway.

1. Homoserine O trans acetylase (HSERTA), EC 2.3.1.31
   Acetyl-CoA + L-Homoserine <-> CoA + O Acetyl L homoserine  (cytosol)
   Genes: WP_018296807.1 or WP_018297677.1

2. Metb1 (METB1), EC 2.5.1.48
   L-Cysteine + O Acetyl L homoserine -> Acetate + L-Cystathionine + H+  (cytosol)

3. Cystathionine b-lyase (CYSTL), EC 4.4.1.8
   L-Cystathionine + H2O -> L-Homocysteine + Ammonium + Pyruvate  (cytosol)
   Genes: WP_018296070.1 or WP_018297676.1

4. Adenosylhomocysteinase (AHCi), EC 3.3.1.1
   S-Adenosyl-L-homocysteine + H2O <-> Adenosine + L-Homocysteine  (cytosol)
   Genes: WP_018296138.1

5. Homocysteine S-methyltransferase (HCYSMT), EC 2.1.1.10
   S-Adenosyl-L-methionine + L-Homocysteine -> S-Adenosyl-L-homocysteine + H+ + L-Methionine  (cytosol)
   Genes: WP_018297849.1

6. Methionine adenosyltransferase (METAT), EC 2.5.1.6
   ATP + H2O + L-Methionine -> S-Adenosyl-L-methionine + Phosphate + Diphosphate  (cytosol)
   Genes: WP_018295586.1

7. Methionine oxidation (spontaneous) (METOX1s)
   Hydrogen peroxide + L-Methionine -> H2O + L-Methionine Sulfoxide  (cytosol)
   Genes: none (spontaneous)

8. L-methionine-S-oxide reductase (METSOXR1), EC 1.8.4.14
   L-Methionine Sulfoxide + Reduced thioredoxin -> H2O + L-Methionine + Oxidized thioredoxin  (cytosol)
   Genes: (WP_018296895.1 and WP_026196400.1) or (WP_018296895.1 and WP_083912605.1)

9. Methionine oxidation 2 (spontaneous) (METOX2s)
   Hydrogen peroxide + L-Methionine -> H2O + L-methionine-R-sulfoxide  (cytosol)
   Genes: none (spontaneous)

10. L-methionine-R-sulfoxide reductase (METSOXR2), EC 1.8.4.14
   L-methionine-R-sulfoxide + Reduced thioredoxin -> H2O + L-Methionine + Oxidized thioredoxin  (cytosol)
   Genes: WP_018295657.1

11. Methionine synthase (METS), EC 2.1.1.13
   5-Methyltetrahydrofolate + L-Homocysteine -> H+ + L-Methionine + 5,6,7,8-Tetrahydrofolate  (cytosol)
   Genes: WP_018298100.1